# Vesicle trafficking > endocytic trafficking > endocytic recycling

Organism: Schrenkiella parvula
Source: MapMan bin assignment (PLAZA 5.0)

Vesicle trafficking > endocytic trafficking > endocytic recycling > regulatory protein (EHD) (2):
Sp3g18320, Sp6g04800

Identifier: 22.4.4
Parent bin: Vesicle trafficking > endocytic trafficking
Child terms with annotated genes: Vesicle trafficking > endocytic trafficking > endocytic recycling > regulatory protein (EHD) (2)
